Minicystis-rosea (paromita98/RECONSTRUCTION-OF-GENOME-SCALE-METABOLIC-MODEL): L-isoleucine biosynthesis IV
Organism: Minicystis rosea
14 reactions and 5 genes.

1. Propanoate:CoA ligase (AMP-forming), EC 6.2.1.17
   ATP + CoA + Propionate -> H+ + AMP + PPi + Propionyl-CoA  (cytosol)
   Genes: NZ_CP016211_1_10889670_10887721 or NZ_CP016211_1_9541876_9543804
   KEGG R00925; MetaNetX MNXR106753

2. L-Leucine:2-oxoglutarate aminotransferase, EC 2.6.1.42
   2-Oxoglutarate + L-Leucine <-> L-Glutamate + 4MOP  (cytosol)
   KEGG R01090; MetaNetX MNXR96229

3. L-Valine:2-oxoglutarate aminotransferase, EC 2.6.1.42
   2-Oxoglutarate + L-Valine <-> L-Glutamate + 3-Methyl-2-oxobutanoate  (cytosol)
   KEGG R01214; MetaNetX MNXR96230

4. L-Isoleucine:2-oxoglutarate aminotransferase, EC 2.6.1.42
   2-Oxoglutarate + L-Isoleucine <-> L-Glutamate + 3MOP  (cytosol)
   KEGG R02199; MetaNetX MNXR96228

5. ATP:propanoate adenylyltransferase, EC 6.2.1.17
   ATP + Propionate -> PPi + Propionyladenylate  (cytosol)
   Genes: NZ_CP016211_1_10889670_10887721 or NZ_CP016211_1_9541876_9543804
   KEGG R01354; MetaNetX MNXR106947

6. Propionyladenylate:CoA propionyltransferase, EC 6.2.1.17
   CoA + Propionyladenylate -> H+ + AMP + Propionyl-CoA  (cytosol)
   Genes: NZ_CP016211_1_10889670_10887721 or NZ_CP016211_1_9541876_9543804
   KEGG R00926; MetaNetX MNXR106754

7. 2-oxobutanoate:ferredoxin 2-oxidoreductase (CoA-propionylating), EC 1.2.7.1, 1.2.7.2
   CoA + 2-Oxobutyrate + 2 Oxidizedferredoxin -> CO2 + H+ + Propionyl-CoA + 2 Reducedferredoxin  (cytosol)

8. pyruvate:pyruvate acetaldehydetransferase (decarboxylating), EC 2.2.1.6, 4.1.3.18
   2 Pyruvate + H+ -> CO2 + ALCTT  (cytosol)
   Genes: NZ_CP016211_1_3963416_3965014 or NZ_CP016211_1_9022750_9021158
   KEGG R00006; MetaNetX MNXR106335

9. 2-Acetolactate pyruvate-lyase (carboxylating), EC 2.2.1.6, 4.1.3.18
   ALCTT + TPP <-> Pyruvate + 2-Hydroxyethyl-ThPP  (cytosol)
   Genes: NZ_CP016211_1_3963416_3965014 or NZ_CP016211_1_9022750_9021158
   KEGG R03050; MetaNetX MNXR107912

10. pyruvate:thiamin diphosphate acetaldehydetransferase (decarboxylating), EC 2.2.1.6, 4.1.3.18
   Pyruvate + H+ + TPP -> CO2 + 2-Hydroxyethyl-ThPP  (cytosol)
   Genes: NZ_CP016211_1_260773_261744 and (NZ_CP016211_1_3963416_3965014 or NZ_CP016211_1_9022750_9021158)
   KEGG R00014; MetaNetX MNXR102428

11. (S)-2-Aceto-2-hydroxybutanoate pyruvate-lyase (carboxylating), EC 2.2.1.6, 4.1.3.18
   2-Hydroxyethyl-ThPP + 2-Oxobutyrate <-> TPP + 2-Aceto-2-hydroxybutanoate  (cytosol)
   Genes: NZ_CP016211_1_3963416_3965014 or NZ_CP016211_1_9022750_9021158

12. (S)-2-Acetolactate pyruvate-lyase (carboxylating), EC 2.2.1.6, 4.1.3.18
   TPP + (2S)-2-hydroxy-2-methyl-3-oxobutanoate <-> Pyruvate + 2-Hydroxyethyl-ThPP  (cytosol)
   Genes: NZ_CP016211_1_3963416_3965014 or NZ_CP016211_1_9022750_9021158

13. pyruvate:2-oxobutanoate acetaldehydetransferase (decarboxylating), EC 2.2.1.6, 4.1.3.18
   Pyruvate + H+ + 2-Oxobutyrate -> CO2 + 2-Aceto-2-hydroxybutanoate  (cytosol)
   Genes: NZ_CP016211_1_3963416_3965014 or NZ_CP016211_1_9022750_9021158

14. pyruvate:pyruvate acetaldehydetransferase (decarboxylating), EC 2.2.1.6, 4.1.3.18
   2 Pyruvate + H+ -> CO2 + (2S)-2-hydroxy-2-methyl-3-oxobutanoate  (cytosol)
   Genes: NZ_CP016211_1_3963416_3965014 or NZ_CP016211_1_9022750_9021158

Genes: NZ_CP016211_1_3963416_3965014, NZ_CP016211_1_9022750_9021158, NZ_CP016211_1_260773_261744, NZ_CP016211_1_10889670_10887721, NZ_CP016211_1_9541876_9543804